L-lysine degradation via saccharopine pathway in Aureimonas phyllosphaerae

Class: Amino-acid degradation. Proteins placed by automatic annotation (unreviewed entries).

Sub-pathway: glutaryl-CoA from L-lysine
Step 6 of 6: dihydrolipoyllysine-residue succinyltransferase (EC 2.3.1.61). Genes: GGR05_002497 (A0A7W6FVS5)
  N(6)-[(R)-dihydrolipoyl]-L-lysyl-[protein] + succinyl-CoA = N(6)-[(R)-S(8)-succinyldihydrolipoyl]-L-lysyl-[protein] + CoA [RHEA:15213]
